Degs2
Organism: Mus musculus (translated from human by orthology)
Evidence: text mining, prediction, high-throughput screens or automatic expansion of pathway diagrams; not curated as such by hand
Identifier: Q8R2F2
Protein name: Sphingolipid delta(4)-desaturase/C4-monooxygenase DES2

Text-mined or predicted regulation:
- Transcription factors without a cited paper, each regulates transcription of Degs2: Batf, Bcl11a, Chd2, E2f6, Ebf1, Gabpa, Irf4, Mef2a, Nfkb1, Pax5, Rad21, Rxra, Smc3, Sp1, Spi1, Tbp, Tcf12, Usf1, Usf2, Wrnip1, Yy1, Zeb1, Znf143 [ENCODE-distal]; Cebpa [ARACNe-GTEx, PAZAR, DoRothEA confidence D]; Ctcf, Egr1 [ENCODE-distal, PAZAR, DoRothEA confidence D]; Ets1, Foxa1, Foxp1, Gata3, Hnf4a, Stat1, Tfap2c [PAZAR, DoRothEA confidence D]; Fos [JASPAR, PAZAR, DoRothEA confidence C]; Mbd2, Mbd3 [ReMap, DoRothEA confidence D]